# Vibrio diabolicus SF42

Carbohydrate-active enzymes of this genome, by CAZy family (locus or protein name [GenBank protein]).
Taxonomy ID: 50719
Lineage: cellular organisms; Bacteria; Pseudomonadati; Pseudomonadota; Gammaproteobacteria; Vibrionales; Vibrionaceae; Vibrio; Vibrio harveyi group; subgroup; Vibrio diabolicus
Glycoside Hydrolases (GH) in 41 proteins; GlycosylTransferases (GT) in 34 proteins; Polysaccharide Lyases (PL) in 2 proteins; Carbohydrate Esterases (CE) in 3 proteins; Auxiliary Activitys (AA) in 2 proteins; Carbohydrate-Binding Modules (CBM) in 16 proteins

GH1 (1): ACEUKD_19850 [XKW84039.1]
GH2 (2): ACEUKD_11670 (EbgA) [XKW81843.1]; ACEUKD_20635 [XKW84187.1]
GH3 (1): ACEUKD_02535 (NagZ) [XKW82954.1]
GH4 (3): ACEUKD_12940 [XKW82059.1]; ACEUKD_18740 [XKW85357.1]; ACEUKD_18740 [XKW85357.1]
GH5 (1): ACEUKD_11635 [XKW81837.1]
GH9 (1): ACEUKD_12075 [XKW81920.1]
GH13 (7): ACEUKD_15550 (AmyS) [XKW84748.1]; ACEUKD_18345 [XKW85281.1]; ACEUKD_17005 [XKW85026.1]; ACEUKD_03320 (TreC) [XKW83095.1]; ACEUKD_18445 [XKW85300.1]; ACEUKD_00040 [XKW82488.1]; ACEUKD_18225 [XKW85260.1]
GH18 (1): ACEUKD_21450 [XKW84340.1]
GH18+CBM5 (1): ACEUKD_19190 [XKW85445.1]
GH19+CBM5 (1): ACEUKD_02920 [XKW83020.1]
GH20 (3): ACEUKD_03635 [XKW83137.1]; ACEUKD_12085 [XKW81922.1]; ACEUKD_12085 [XKW81922.1]
GH23 (6): ACEUKD_20225 [XKW84111.1]; ACEUKD_02590 [XKW83886.1]; ACEUKD_02565 (SltY) [XKW82960.1]; ACEUKD_12810 (MltC) [XKW82053.1]; ACEUKD_03095 (MltF) [XKW83891.1]; ACEUKD_03095 (MltF) [XKW83891.1]
GH32 (1): ACEUKD_20945 [XKW84247.1]
GH36 (1): ACEUKD_05590 [XKW83504.1]
GH63 (1): ACEUKD_19425 (YgjK) [XKW85489.1]
GH73 (2): ACEUKD_03765 (FlgJ) [XKW83892.1]; ACEUKD_03765 (FlgJ) [XKW83892.1]
GH77 (2): ACEUKD_18360 (MalQ) [XKW85284.1]; ACEUKD_18360 (MalQ) [XKW85284.1]
GH94 (1): ACEUKD_12090 [XKW81923.1]
GH102 (1): ACEUKD_11510 (MltA) [XKW81813.1]
GH103 (2): ACEUKD_04190 [XKW83243.1]; ACEUKD_04190 [XKW83243.1]
GHnc (3): ACEUKD_12325 [XKW83950.1]; ACEUKD_04420 [XKW83284.1]; ACEUKD_07320 [XKW83833.1]
GT1 (1): ACEUKD_01700 [XKW82795.1]
GT2 (11): ACEUKD_00950 [XKW82651.1]; ACEUKD_18645 [XKW85338.1]; ACEUKD_07010 [XKW83773.1]; ACEUKD_04365 [XKW83274.1]; ACEUKD_00900 [XKW82641.1]; ACEUKD_00905 [XKW82642.1]; ACEUKD_01100 [XKW82681.1]; ACEUKD_20840 [XKW84227.1]; ACEUKD_20840 [XKW84227.1]; ACEUKD_01090 [XKW82679.1]; ACEUKD_01090 [XKW82679.1]
GT4 (10): ACEUKD_01140 [XKW82689.1]; ACEUKD_07045 [XKW83780.1]; ACEUKD_07015 [XKW83774.1]; ACEUKD_17300 [XKW85083.1]; ACEUKD_07040 [XKW83779.1]; ACEUKD_17315 [XKW85086.1]; ACEUKD_01155 [XKW82692.1]; ACEUKD_07050 [XKW83781.1]; ACEUKD_07050 [XKW83781.1]; ACEUKD_01155 [XKW82692.1]
GT5 (1): ACEUKD_05010 (GlgA) [XKW83392.1]
GT9 (2): ACEUKD_00910 [XKW82643.1]; ACEUKD_00980 (WaaF) [XKW82657.1]
GT25 (3): ACEUKD_00985 [XKW82658.1]; ACEUKD_23700 [XKW85636.1]; ACEUKD_23700 [XKW85636.1]
GT28 (2): ACEUKD_02110 (MurG) [XKW82873.1]; ACEUKD_02110 (MurG) [XKW82873.1]
GT30 (1): ACEUKD_00975 (WaaA) [XKW82656.1]
GT35 (1): ACEUKD_18365 [XKW85285.1]
GT51 (3): ACEUKD_12140 (MrcB) [XKW81933.1]; ACEUKD_18350 (MtgA) [XKW85282.1]; ACEUKD_13550 [XKW82166.1]
GT119 (3): ACEUKD_02105 (FtsW) [XKW82872.1]; ACEUKD_19015 (RodA) [XKW85410.1]; ACEUKD_03370 (RodA) [XKW83105.1]
GT121 (1): ACEUKD_07030 [XKW83777.1]
GTnc (1): ACEUKD_07025 [XKW83776.1]
PL9 (1): ACEUKD_19340 [XKW85473.1]
PL22 (2): ACEUKD_19350 [XKW85475.1]; ACEUKD_19350 [XKW85475.1]
CE4+CBM12+CBM12 (1): ACEUKD_12960 [XKW82062.1]
CE9 (1): ACEUKD_03965 (NagA) [XKW83200.1]
CE11 (1): ACEUKD_02135 (LpxC) [XKW82878.1]
AA10+CBM5 (1): ACEUKD_19375 [XKW85480.1]
AA10+CBM73 (1): ACEUKD_18265 (GbpA) [XKW85267.1]
CBM5+CBM73+GH18 (1): ACEUKD_11360 [XKW81785.1]
CBM5+GH18+CBM5 (1): ACEUKD_22840 [XKW84605.1]
CBM41+CBM48+GH13 (1): ACEUKD_18435 (PulA) [XKW85298.1]
CBM48+GH13 (2): ACEUKD_18355 (GlgB) [XKW85283.1]; ACEUKD_18465 (GlgX) [XKW85304.1]
CBM50 (2): ACEUKD_15170 [XKW82433.1]; ACEUKD_12455 [XKW81985.1]
CBM50+CBM50+CBM50 (1): ACEUKD_13865 [XKW82228.1]
CBM69 (1): ACEUKD_18450 [XKW85301.1]